Ribosome 50S subunit in Desulfobacula toluolica Tol2

Genome GCF_000307105.1 (Thermodesulfobacteriota); 33 of 33 orthologous groups present.

- RplA, Ribosomal protein L1 (COG0081): TOL2_RS18600 (WP_014958837.1, 230 aa)
- RplB, Ribosomal protein L2 (COG0090): TOL2_RS18540 (WP_014958826.1, 277 aa)
- RplC, Ribosomal protein L3 (COG0087): TOL2_RS18555 (WP_083863772.1, 208 aa)
- RplD, Ribosomal protein L4 (COG0088): TOL2_RS18550 (WP_014958828.1, 206 aa)
- RplE, Ribosomal protein L5 (COG0094): TOL2_RS18495 (WP_014958817.1, 179 aa)
- RplF, Ribosomal protein L6P/L9E (COG0097): TOL2_RS18485 (WP_014958814.1, 180 aa)
- RplI, Ribosomal protein L9 (COG0359): TOL2_RS12280 (WP_014957758.1, 152 aa)
- RplJ, Ribosomal protein L10 (COG0244): TOL2_RS18595 (WP_014958836.1, 174 aa)
- RplK, Ribosomal protein L11 (COG0080): TOL2_RS18605 (WP_014958838.1, 140 aa)
- RplL, Ribosomal protein L7/L12 (COG0222): TOL2_RS18590 (WP_014958835.1, 129 aa)
- RplM, Ribosomal protein L13 (COG0102): TOL2_RS07335 (WP_014956871.1, 144 aa)
- RplN, Ribosomal protein L14 (COG0093): TOL2_RS18505 (WP_014958819.1, 122 aa)
- RplO, Ribosomal protein L15 (COG0200): TOL2_RS18465 (WP_014958810.1, 144 aa)
- RplP, Ribosomal protein L16/L10AE (COG0197): TOL2_RS18520 (WP_014958822.1, 136 aa)
- RplQ, Ribosomal protein L17 (COG0203): TOL2_RS18425 (WP_014958802.1, 118 aa)
- RplR, Ribosomal protein L18 (COG0256): TOL2_RS18480 (WP_014958813.1, 122 aa)
- RplS, Ribosomal protein L19 (COG0335): TOL2_RS17890 (WP_014958701.1, 116 aa)
- RplT, Ribosomal protein L20 (COG0292): TOL2_RS02520 (WP_014955981.1, 117 aa)
- RplU, Ribosomal protein L21 (COG0261): TOL2_RS16675 (WP_014958469.1, 103 aa)
- RplV, Ribosomal protein L22 (COG0091): TOL2_RS18530 (WP_014958824.1, 112 aa)
- RplW, Ribosomal protein L23 (COG0089): TOL2_RS18545 (WP_014958827.1, 95 aa)
- RplX, Ribosomal protein L24 (COG0198): TOL2_RS18500 (WP_014958818.1, 109 aa)
- RplY, Ribosomal protein L25 (general stress protein Ctc) (COG1825): TOL2_RS06450 (WP_014956705.1, 215 aa)
- RpmA, Ribosomal protein L27 (COG0211): TOL2_RS16680 (WP_014958470.1, 84 aa)
- RpmB, Ribosomal protein L28 (COG0227): TOL2_RS00375 (WP_014955590.1, 64 aa)
- RpmC, Ribosomal protein L29 (COG0255): TOL2_RS18515 (WP_014958821.1, 65 aa)
- RpmD, Ribosomal protein L30/L7E (COG1841): TOL2_RS18470 (WP_014958811.1, 60 aa)
- RpmE, Ribosomal protein L31 (COG0254): TOL2_RS08770 (WP_014957138.1, 72 aa)
- RpmF, Ribosomal protein L32 (COG0333): TOL2_RS17995 (WP_014958722.1, 62 aa)
- RpmG, Ribosomal protein L33 (COG0267): TOL2_RS18625 (WP_014958841.1, 52 aa)
- RpmH, Ribosomal protein L34 (COG0230): TOL2_RS24430 (WP_014959438.1, 44 aa)
- RpmI, Ribosomal protein L35 (COG0291): TOL2_RS02515 (WP_014955980.1, 65 aa)
- RpmJ, Ribosomal protein L36 (COG0257): TOL2_RS18450 (WP_041279618.1, 37 aa)
